A KEGG organism pathway
Organism: Stieleria magnilauensis (Prokaryotes > Bacteria > Planctomycetota > Stieleria)
The steps and any description are KEGG's general ones. This genome's genes are matched to them by orthology.
Only part of this genome's gene assignments is listed here.

Reactions
  Glycerol => sn-Glycerol 3-phosphate. ATP + Glycerol <=> ADP + sn-Glycerol 3-phosphate (R00847, EC 2.7.1.30). Catalysed by glycerol kinase: glpK (TBK1r_55180).
  D-Glyceraldehyde <=> D-Glycerate. D-Glyceraldehyde + NAD+ + H2O <=> D-Glycerate + NADH + H+ (R01752, EC 1.2.1.3). Catalysed by aldehyde dehydrogenase (NAD+): aldA (TBK1r_50290), puuC (TBK1r_58000).
  D-Glycerate => 2-Phospho-D-glycerate. D-Glycerate + ATP <=> 2-Phospho-D-glycerate + ADP (R08572, EC 2.7.1.165). Catalysed by glycerate 2-kinase: garK (TBK1r_54320).

This pathway is Glycerolipid metabolism - Stieleria magnilauensis.
KEGG pathway smae00561
Class: Metabolism > Lipid metabolism
